Organism: Oceanospirillum linum. Proteins placed by automatic annotation (unreviewed entries).

Member: acetyl-CoA C-acyltransferase (EC 2.3.1.16). Genes: fadA (BTA35_0200615, A0A1T1HE46)
  an acyl-CoA + acetyl-CoA = a 3-oxoacyl-CoA + CoA [RHEA:21564]
Member: 3-hydroxyacyl-CoA dehydrogenase (EC 1.1.1.35). Genes: BTA35_0210650 (A0A1T1HA99), BTA35_0200620 (A0A1T1HE13)
  a (3S)-3-hydroxyacyl-CoA + NAD(+) = a 3-oxoacyl-CoA + NADH + H(+) [RHEA:22432]
Other members. Genes: BTA35_0200880 (A0A1T1HEI8)

Pathway: fatty acid beta-oxidation (lipid metabolism) in Oceanospirillum linum.
